A KEGG organism pathway
Organism: Crateriforma spongiae (Prokaryotes > Bacteria > Planctomycetota > Crateriforma)
Derived from the reference map by orthology, which does not show that the pathway is active here.
Only part of this genome's gene assignments is listed here.

[Reactions]
- D-Mannose 6-phosphate <=> D-Mannose 1-phosphate (R01818, EC 5.4.2.8). Catalysed by phosphomannomutase: glmM (ACLV6H_20470).
- D-Fructose 6-phosphate => D-Fructose 1,6-bisphosphate. ATP + D-Fructose 6-phosphate <=> ADP + D-Fructose 1,6-bisphosphate (R00756, EC 2.7.1.11). Catalysed by ATP-dependent phosphofructokinase / diphosphate-dependent phosphofructokinase: ACLV6H_13180.
- D-Fructose 6-phosphate <=> D-Fructose 1,6-bisphosphate. Diphosphate + D-Fructose 6-phosphate <=> Orthophosphate + D-Fructose 1,6-bisphosphate (R00764, EC 2.7.1.90). Catalysed by ATP-dependent phosphofructokinase / diphosphate-dependent phosphofructokinase: ACLV6H_13180.
- D-Fructose 1,6-bisphosphate <=> D-Glyceraldehyde 3-phosphate. D-Fructose 1,6-bisphosphate <=> Glycerone phosphate + D-Glyceraldehyde 3-phosphate (R01068, EC 4.1.2.13). Catalysed by fructose-bisphosphate aldolase, class II: fba (ACLV6H_14840).
- D-Glyceraldehyde 3-phosphate <=> Glycerone phosphate (R01015, EC 5.3.1.1). Catalysed by triosephosphate isomerase (TIM): tpiA (ACLV6H_11060).
- D-Fructose 1-phosphate <=> Glycerone phosphate + D-Glyceraldehyde (R02568, EC 4.1.2.13). Catalysed by fructose-bisphosphate aldolase, class II: fba.
- L-Rhamnulose => L-Rhamnulose 1-phosphate. ATP + L-Rhamnulose <=> ADP + L-Rhamnulose 1-phosphate (R03014, EC 2.7.1.5). Catalysed by rhamnulokinase: ACLV6H_23640.
- D-Allose 6-phosphate <=> D-Allulose 6-phosphate (R09030, EC 5.3.1.6). Catalysed by ribose 5-phosphate isomerase B: rpiB (ACLV6H_10720), rpiB (ACLV6H_19135).

Name of this pathway: Fructose and mannose metabolism - Crateriforma spongiae
KEGG pathway cspn00051
Class: Metabolism > Carbohydrate metabolism

[Modules complete in this genome]
- GDP-Man biosynthesis, Fru-6P => GDP-Man (M01000)
